Organism: Flavobacterium cheniae. Proteins placed by automatic annotation (unreviewed entries).

Sub-pathway: 5-aminolevulinate from L-glutamyl-tRNA(Glu)
Step 1 of 2: glutamyl-tRNA reductase (EC 1.2.1.70). Genes: hemA (IP97_01427, A0A562KHE9)
  (S)-4-amino-5-oxopentanoate + tRNA(Glu) + NADP(+) = L-glutamyl-tRNA(Glu) + NADPH + H(+) [RHEA:12344]
Step 2 of 2: glutamate-1-semialdehyde 2,1-aminomutase (EC 5.4.3.8). Genes: hemL (IP97_01980, A0A562KDG9)
  (S)-4-amino-5-oxopentanoate = 5-aminolevulinate [RHEA:14265]

Sub-pathway: coproporphyrinogen-III from 5-aminolevulinate
Step 1 of 4: porphobilinogen synthase (EC 4.2.1.24). Genes: IP97_01438 (A0A562KH45)
  2 5-aminolevulinate = porphobilinogen + 2 H2O + H(+) [RHEA:24064]
Step 4 of 4: uroporphyrinogen decarboxylase (EC 4.1.1.37). Genes: hemE (IP97_01432, A0A562KH47)
  uroporphyrinogen III + 4 H(+) = coproporphyrinogen III + 4 CO2 [RHEA:19865]

Sub-pathway: protoporphyrinogen-IX from coproporphyrinogen-III (AdoMet route)
Step 1 of 1: coproporphyrinogen dehydrogenase (EC 1.3.98.3). Genes: IP97_01176 (A0A562KJA5)
  coproporphyrinogen III + 2 S-adenosyl-L-methionine = protoporphyrinogen IX + 2 5'-deoxyadenosine + 2 L-methionine + 2 CO2 [RHEA:15425]

Sub-pathway: protoporphyrin-IX from protoporphyrinogen-IX
Step 1 of 1. Genes: IP97_01418 (A0A562KH27)
  protoporphyrinogen IX + 3 A = protoporphyrin IX + 3 AH2 [RHEA:62000]

Pathway: protoporphyrin-IX biosynthesis (porphyrin-containing compound metabolism) in Flavobacterium cheniae.
